# Pentose phosphate pathway - Serratia inhibens
KEGG pathway sply00030
Organism: Serratia inhibens (Prokaryotes > Bacteria > Enterobacteria > Serratia)
Genes are placed on KEGG's reference pathway by orthology. The organism may not use every step.
Class: Metabolism > Carbohydrate metabolism

[Pentose phosphate pathway (Pentose phosphate cycle) (module M00004, complete in this genome)]
1) beta-D-Glucose 6-phosphate => D-Glucono-1,5-lactone 6-phosphate. beta-D-Glucose 6-phosphate + NADP+ <=> D-Glucono-1,5-lactone 6-phosphate + NADPH + H+ (R02736, EC 1.1.1.363, 1.1.1.49). Catalysed by glucose-6-phosphate 1-dehydrogenase: zwf (Q5A_014455). Alternatively: beta-D-Glucose 6-phosphate + NAD+ <=> D-Glucono-1,5-lactone 6-phosphate + NADH + H+ (R10907, EC 1.1.1.363). Catalysed by glucose-6-phosphate 1-dehydrogenase: zwf.
2) D-Glucono-1,5-lactone 6-phosphate => 6-Phospho-D-gluconate. D-Glucono-1,5-lactone 6-phosphate + H2O <=> 6-Phospho-D-gluconate (R02035, EC 3.1.1.31). Catalysed by 6-phosphogluconolactonase: pgl_1 (Q5A_006570), pgl_2 (Q5A_022795).
3) 6-Phospho-D-gluconate => D-Ribulose 5-phosphate. 6-Phospho-D-gluconate + NADP+ <=> D-Ribulose 5-phosphate + CO2 + NADPH + H+ (R01528, EC 1.1.1.44). Catalysed by 6-phosphogluconate dehydrogenase: gnd (Q5A_008000). Alternatively: 6-Phospho-D-gluconate + NAD+ <=> D-Ribulose 5-phosphate + CO2 + NADH + H+ (R10221, EC 1.1.1.343). Catalysed by 6-phosphogluconate dehydrogenase: gnd.
4) D-Ribulose 5-phosphate <=> D-Xylulose 5-phosphate (R01529, EC 5.1.3.1). Catalysed by ribulose-phosphate 3-epimerase: rpe (Q5A_023955).
5) From the product of step 3: D-Ribulose 5-phosphate <=> D-Ribose 5-phosphate. D-Ribose 5-phosphate <=> D-Ribulose 5-phosphate (R01056, EC 5.3.1.6). Catalysed by ribose 5-phosphate isomerase A: rpiA (Q5A_020835).
6) D-Ribose 5-phosphate + D-Xylulose 5-phosphate <=> Sedoheptulose 7-phosphate + D-Glyceraldehyde 3-phosphate. Sedoheptulose 7-phosphate + D-Glyceraldehyde 3-phosphate <=> D-Ribose 5-phosphate + D-Xylulose 5-phosphate (R01641, EC 2.2.1.1). Catalysed by transketolase: tktA_1 (Q5A_018400), tktA_2 (Q5A_020955).
7) Sedoheptulose 7-phosphate + D-Glyceraldehyde 3-phosphate <=> D-Erythrose 4-phosphate + D-Fructose 6-phosphate (R08575, EC 2.2.1.2). Catalysed by transaldolase: talB (Q5A_002955), tal (Q5A_018395).
8) D-Erythrose 4-phosphate + D-Xylulose 5-phosphate <=> D-Fructose 6-phosphate + D-Glyceraldehyde 3-phosphate. D-Fructose 6-phosphate + D-Glyceraldehyde 3-phosphate <=> D-Erythrose 4-phosphate + D-Xylulose 5-phosphate (R01067, EC 2.2.1.1). Catalysed by transketolase: tktA_1, tktA_2.
9) D-Fructose 6-phosphate <=> alpha-D-Glucose 6-phosphate. alpha-D-Glucose 6-phosphate <=> D-Fructose 6-phosphate (R13199, EC 5.3.1.9). Catalysed by glucose-6-phosphate isomerase: pgi (Q5A_023335).
10) alpha-D-Glucose 6-phosphate <=> beta-D-Glucose 6-phosphate (R02739, EC 5.3.1.9). Catalysed by glucose-6-phosphate isomerase: pgi.

[Entner-Doudoroff pathway, glucose-6P => glyceraldehyde-3P + pyruvate (module M00008, complete in this genome)]
1) beta-D-Glucose 6-phosphate => D-Glucono-1,5-lactone 6-phosphate. Reaction R02736 (zwf), as in step 1 of module M00004.
2) D-Glucono-1,5-lactone 6-phosphate => 6-Phospho-D-gluconate. Reaction R02035 (pgl_1, pgl_2), as in step 2 of module M00004.
3) 6-Phospho-D-gluconate => 2-Dehydro-3-deoxy-6-phospho-D-gluconate. 6-Phospho-D-gluconate <=> 2-Dehydro-3-deoxy-6-phospho-D-gluconate + H2O (R02036, EC 4.2.1.12). Catalysed by phosphogluconate dehydratase: edd (Q5A_023410).
4) 2-Dehydro-3-deoxy-6-phospho-D-gluconate <=> D-Glyceraldehyde 3-phosphate + Pyruvate (R05605, EC 4.1.2.14). Catalysed by 2-dehydro-3-deoxyphosphogluconate aldolase / (4S)-4-hydroxy-2-oxoglutarate aldolase: eda_1 (Q5A_014450), eda_2 (Q5A_023415).

[Formaldehyde assimilation, ribulose monophosphate pathway (module M00345, partly present)]
1) D-Ribulose 5-phosphate + Formaldehyde <=> D-arabino-Hex-3-ulose 6-phosphate. Reaction R05338. No gene is listed for this step.
2) D-arabino-Hex-3-ulose 6-phosphate <=> D-Fructose 6-phosphate. Reaction R05339. No gene is listed for this step.
3) D-Fructose 6-phosphate => D-Fructose 1,6-bisphosphate. ATP + D-Fructose 6-phosphate <=> ADP + D-Fructose 1,6-bisphosphate (R00756, EC 2.7.1.11). Catalysed by 6-phosphofructokinase 1: pfkA_1 (Q5A_011600), pfkA_2 (Q5A_024970).
4) D-Fructose 1,6-bisphosphate <=> D-Glyceraldehyde 3-phosphate. D-Fructose 1,6-bisphosphate <=> Glycerone phosphate + D-Glyceraldehyde 3-phosphate (R01068, EC 4.1.2.13). Catalysed by fructose-bisphosphate aldolase, class II: fbaA_1 (Q5A_004705), fbaA_2 (Q5A_011585), fbaA_3 (Q5A_020925); fructose-bisphosphate aldolase, class I: fbaB (Q5A_018905).

[Further reactions]
- D-Ribose 5-phosphate <=> 5-Phospho-alpha-D-ribose 1-diphosphate. ATP + D-Ribose 5-phosphate <=> AMP + 5-Phospho-alpha-D-ribose 1-diphosphate (R01049, EC 2.7.6.1). Catalysed by ribose-phosphate pyrophosphokinase: prs (Q5A_009965).
- 2-Dehydro-3-deoxy-D-gluconate => 2-Dehydro-3-deoxy-6-phospho-D-gluconate. ATP + 2-Dehydro-3-deoxy-D-gluconate <=> ADP + 2-Dehydro-3-deoxy-6-phospho-D-gluconate (R01541, EC 2.7.1.45). Catalysed by 2-dehydro-3-deoxygluconokinase: kdgK_1 (Q5A_000095), kdgK_4 (Q5A_024645).
- D-Fructose 1,6-bisphosphate => D-Fructose 6-phosphate. D-Fructose 1,6-bisphosphate + H2O <=> D-Fructose 6-phosphate + Orthophosphate (R00762, EC 3.1.3.11). Catalysed by fructose-1,6-bisphosphatase II: glpX (Q5A_024925); fructose-1,6-bisphosphatase I: fbp (Q5A_001875).
- alpha-D-Glucose 6-phosphate <=> beta-D-Fructose 6-phosphate (R02740, EC 5.3.1.9). Catalysed by glucose-6-phosphate isomerase: pgi.
- D-Gluconic acid => 6-Phospho-D-gluconate. ATP + D-Gluconic acid <=> ADP + 6-Phospho-D-gluconate (R01737, EC 2.7.1.12). Catalysed by gluconokinase: gntK_1 (Q5A_023400), gntK_2 (Q5A_024215).
- D-Gluconic acid <=> 2-Keto-D-gluconic acid. D-Gluconic acid + NADP+ <=> 2-Keto-D-gluconic acid + NADPH + H+ (R01739, EC 1.1.1.215). Catalysed by glyoxylate/hydroxypyruvate/2-ketogluconate reductase: ghrB_1 (Q5A_000085).
- D-Gluconic acid => 2-Keto-D-gluconic acid. D-Gluconic acid + FAD <=> 2-Keto-D-gluconic acid + FADH2 (R01741, EC 1.1.99.3). Catalysed by gluconate 2-dehydrogenase alpha chain: Q5A_010110.
- D-Glucono-1,5-lactone => D-Gluconic acid. D-Glucono-1,5-lactone + H2O <=> D-Gluconic acid (R01519, EC 3.1.1.17). Catalysed by gluconolactonase: gnl (Q5A_020875).
- D-Ribose <=> D-Ribose 5-phosphate. ATP + D-Ribose <=> ADP + D-Ribose 5-phosphate (R01051, EC 2.7.1.15). Catalysed by ribokinase: rbsK_2 (Q5A_024140), rbsK_3 (Q5A_025390).
- alpha-D-Ribose 1-phosphate <=> D-Ribose 5-phosphate (R01057, EC 5.4.2.2, 5.4.2.7). Catalysed by phosphoglucomutase: pgm (Q5A_006230); phosphopentomutase: deoB (Q5A_002825).
- 2-Deoxy-D-ribose 1-phosphate <=> 2-Deoxy-D-ribose 5-phosphate (R02749, EC 5.4.2.7). Catalysed by phosphopentomutase: deoB.
- 2-Deoxy-D-ribose 5-phosphate <=> D-Glyceraldehyde 3-phosphate. 2-Deoxy-D-ribose 5-phosphate <=> D-Glyceraldehyde 3-phosphate + Acetaldehyde (R01066, EC 4.1.2.4). Catalysed by deoxyribose-phosphate aldolase: deoC (Q5A_002815), deoC1 (Q5A_008125).
- Deoxyribose <=> 2-Deoxy-D-ribose 5-phosphate. 2-Deoxy-D-ribose 5-phosphate + ADP <=> Deoxyribose + ATP (R02750, EC 2.7.1.15). Catalysed by ribokinase: rbsK_2, rbsK_3.
- D-Glucose => D-Glucono-1,5-lactone. D-Glucose + Ubiquinone <=> D-Glucono-1,5-lactone + Ubiquinol (R06620, EC 1.1.5.2). Catalysed by quinoprotein glucose dehydrogenase: gcd (Q5A_016125).
- D-Ribose 1,5-bisphosphate => 5-Phospho-alpha-D-ribose 1-diphosphate. D-Ribose 1,5-bisphosphate + ATP <=> 5-Phospho-alpha-D-ribose 1-diphosphate + ADP (R06836, EC 2.7.4.23). Catalysed by ribose 1,5-bisphosphokinase: phnN (Q5A_002170).

[Modules complete in this genome]
- Glucuronate degradation, glucuronate => pyruvate + glyceraldehyde-3P (M00061)
- Pentose phosphate pathway (Pentose phosphate cycle) (M00004)
- PRPP biosynthesis, ribose-5P => PRPP (M00005)
- Pentose phosphate pathway, oxidative phase, glucose-6P => ribulose-5P (M00006)
- Pentose phosphate pathway, non-oxidative phase, fructose-6P => ribose-5P (M00007)
- Entner-Doudoroff pathway, glucose-6P => glyceraldehyde-3P + pyruvate (M00008)
